A KEGG organism pathway
Organism: Xanthomonas translucens pv. undulosa (Prokaryotes > Bacteria > other Gammaproteobacteria > Xanthomonas)
Derived from the reference map by orthology, which does not show that the pathway is active here.

Reaction sequence 1 (genes listed for only part of it)
(1) L-Glutamate => 4-Aminobutanoate. Reaction R00261. No gene is listed for this step.
(2) 4-Aminobutanoate <=> Succinate semialdehyde. 4-Aminobutanoate + 2-Oxoglutarate <=> Succinate semialdehyde + L-Glutamate (R01648, EC 2.6.1.19). Catalysed by 4-aminobutyrate aminotransferase / (S)-3-amino-2-methylpropionate transaminase / 5-aminovalerate transaminase: FD63_09205.
(3) Succinate semialdehyde => Succinate. Succinate semialdehyde + NAD+ + H2O <=> Succinate + NADH + H+ (R00713, EC 1.2.1.16). Catalysed by succinate-semialdehyde dehydrogenase / glutarate-semialdehyde dehydrogenase: FD63_11770. Alternatively: Succinate semialdehyde + NADP+ + H2O <=> Succinate + NADPH + H+ (R00714, EC 1.2.1.16, 1.2.1.79). Catalysed by succinate-semialdehyde dehydrogenase / glutarate-semialdehyde dehydrogenase: FD63_11770.

Further reactions
  L-Glutamate <=> Ammonia + 2-Oxoglutarate. L-Glutamate + NAD+ + H2O <=> 2-Oxoglutarate + Ammonia + NADH + H+ (R00243, EC 1.4.1.2). Catalysed by glutamate dehydrogenase: FD63_08845.
  L-Glutamate <=> Ammonia + 2-Oxoglutarate. L-Glutamate + NADP+ + H2O <=> 2-Oxoglutarate + Ammonia + NADPH + H+ (R00248, EC 1.4.1.13). Catalysed by glutamate synthase (NADPH) large chain: gltB (FD63_00780); glutamate synthase (NADPH) small chain: FD63_00775.
  L-Glutamine + 2-Oxoglutarate => L-Glutamate. 2 L-Glutamate + NADP+ <=> L-Glutamine + 2-Oxoglutarate + NADPH + H+ (R00114, EC 1.4.1.13). Catalysed by glutamate synthase (NADPH) large chain: gltB; glutamate synthase (NADPH) small chain: FD63_00775.
  L-Glutamate => L-Glutamine. ATP + L-Glutamate + Ammonia <=> ADP + Orthophosphate + L-Glutamine (R00253, EC 6.3.1.2). Catalysed by glutamine synthetase: glnA (FD63_00975), FD63_11825, FD63_11835.
  L-Glutamine => Ammonia + L-Glutamate. L-Glutamine + H2O <=> L-Glutamate + Ammonia (R00256, EC 6.3.5.5). Catalysed by carbamoyl-phosphate synthase large subunit: carB (FD63_09910); carbamoyl-phosphate synthase small subunit: FD63_09920.
  L-Glutamine => Carbamoyl phosphate. 2 ATP + L-Glutamine + HCO3- + H2O <=> 2 ADP + Orthophosphate + L-Glutamate + Carbamoyl phosphate (R00575, EC 6.3.5.5). Catalysed by carbamoyl-phosphate synthase large subunit: carB; carbamoyl-phosphate synthase small subunit: FD63_09920.
  2-Oxoglutaramate => 2-Oxoglutarate. 2-Oxoglutaramate + H2O <=> 2-Oxoglutarate + Ammonia (R00269, EC 3.5.1.3). Catalysed by omega-amidase: FD63_08955.
  L-Glutamine => D-Glucosamine 6-phosphate. L-Glutamine + D-Fructose 6-phosphate <=> L-Glutamate + D-Glucosamine 6-phosphate (R00768, EC 2.6.1.16). Catalysed by glutamine---fructose-6-phosphate transaminase (isomerizing): FD63_15740, FD63_16820.
  L-Glutamine => 5-Phosphoribosylamine. 5-Phosphoribosylamine + Diphosphate + L-Glutamate <=> L-Glutamine + 5-Phospho-alpha-D-ribose 1-diphosphate + H2O (R01072, EC 2.4.2.14). Catalysed by amidophosphoribosyltransferase: FD63_04150.
  (S)-1-Pyrroline-5-carboxylate <=> L-Glutamate. (S)-1-Pyrroline-5-carboxylate + NAD+ + 2 H2O <=> L-Glutamate + NADH + H+ (R00707, EC 1.2.1.88). Catalysed by RHH-type transcriptional regulator, proline utilization regulon repressor / proline dehydrogenase / delta 1-pyrroline-5-carboxylate dehydrogenase: FD63_02005.
  (S)-1-Pyrroline-5-carboxylate <=> L-Glutamate. (S)-1-Pyrroline-5-carboxylate + NADP+ + 2 H2O <=> L-Glutamate + NADPH + H+ (R00708, EC 1.2.1.88). Catalysed by RHH-type transcriptional regulator, proline utilization regulon repressor / proline dehydrogenase / delta 1-pyrroline-5-carboxylate dehydrogenase: FD63_02005.
  L-Alanine <=> Pyruvate. L-Alanine + 2-Oxoglutarate <=> Pyruvate + L-Glutamate (R00258, EC 2.6.1.2). Catalysed by alanine-synthesizing transaminase: FD63_15540.
  Pyruvate => L-Alanine. L-Alanine + NAD+ + H2O <=> Pyruvate + Ammonia + NADH + H+ (R00396, EC 1.4.1.1). Catalysed by alanine dehydrogenase: FD63_11910.
  2-Oxosuccinamate => Oxaloacetate. 2-Oxosuccinamate + H2O <=> Oxaloacetate + Ammonia (R00348, EC 3.5.1.3). Catalysed by omega-amidase: FD63_08955.
  L-Asparagine => L-Aspartate. L-Asparagine + H2O <=> L-Aspartate + Ammonia (R00485, EC 3.5.1.1). Catalysed by L-asparaginase: FD63_14130.
  L-Aspartate <=> L-Asparagine. ATP + L-Aspartate + L-Glutamine + H2O <=> AMP + Diphosphate + L-Asparagine + L-Glutamate (R00578, EC 6.3.5.4). Catalysed by asparagine synthase (glutamine-hydrolysing): asnB (FD63_12185).
  L-Aspartate => N6-(1,2-Dicarboxyethyl)-AMP. GTP + IMP + L-Aspartate <=> GDP + Orthophosphate + N6-(1,2-Dicarboxyethyl)-AMP (R01135, EC 6.3.4.4). Catalysed by adenylosuccinate synthase: FD63_04700.
  N6-(1,2-Dicarboxyethyl)-AMP => Fumarate. N6-(1,2-Dicarboxyethyl)-AMP <=> Fumarate + AMP (R01083, EC 4.3.2.2). Catalysed by adenylosuccinate lyase: FD63_08625.
  L-Aspartate => N-Carbamoyl-L-aspartate. Carbamoyl phosphate + L-Aspartate <=> Orthophosphate + N-Carbamoyl-L-aspartate (R01397, EC 2.1.3.2). Catalysed by aspartate carbamoyltransferase catalytic subunit: pyrB (FD63_13240).
  L-Aspartate => N-(L-Arginino)succinate. ATP + L-Citrulline + L-Aspartate <=> AMP + Diphosphate + N-(L-Arginino)succinate (R01954, EC 6.3.4.5). Catalysed by argininosuccinate synthase: FD63_07485.
  N-(L-Arginino)succinate => Fumarate. N-(L-Arginino)succinate <=> Fumarate + L-Arginine (R01086, EC 4.3.2.1). Catalysed by argininosuccinate lyase: FD63_07510.

Compounds on the reference map, across all species
Ammonia; Pyruvate; L-Glutamate; 2-Oxoglutarate; Oxaloacetate; L-Alanine; Succinate; L-Aspartate; L-Glutamine; Fumarate; L-Asparagine; Citrate; Carbamoyl phosphate; Succinate semialdehyde; 4-Aminobutanoate; D-Glucosamine 6-phosphate; D-Aspartate; N-Carbamoyl-L-aspartate; 2-Oxoglutaramate; N-Acetyl-L-aspartate; 2-Oxosuccinamate; 5-Phosphoribosylamine; N-(L-Arginino)succinate; N6-(1,2-Dicarboxyethyl)-AMP; (S)-1-Pyrroline-5-carboxylate; N-Acetylaspartylglutamate; beta-Citryl-L-glutamate; N-Acetylaspartylglutamylglutamate

This pathway is Alanine, aspartate and glutamate metabolism - Xanthomonas translucens pv. undulosa.
KEGG pathway xtn00250
Class: Metabolism > Amino acid metabolism

Related pathways
  Glycolysis / Gluconeogenesis; Citrate cycle (TCA cycle); Arginine biosynthesis; Purine metabolism; Pyrimidine metabolism; Glycine, serine and threonine metabolism; Monobactam biosynthesis; Lysine biosynthesis; Arginine and proline metabolism; Histidine metabolism; beta-Alanine metabolism; Cyanoamino acid metabolism; D-Amino acid metabolism; Glutathione metabolism; Amino sugar and nucleotide sugar metabolism; Pyruvate metabolism; Glyoxylate and dicarboxylate metabolism; Butanoate metabolism; C5-Branched dibasic acid metabolism; Nicotinate and nicotinamide metabolism; Pantothenate and CoA biosynthesis; Porphyrin metabolism; Nitrogen metabolism
